Organism: Olea europaea var. sylvestris

Inferred computationally, by protein orthology, from the curated rice pathway; names of forms and residue numbers follow that pathway's proteins.

Steps:

Reaction 1: glutathione synthetase
gGluCys + ATP + Gly → GSH + Pi + ADP
Location: cytosol
Catalyst: Homologues of glutathione synthetase (LOC_OS12G34380.1), glutathione synthase activity (EC 6.3.2.3)
Where:
  gGluCys = L-gamma-glutamyl-L-cysteinate(1-)
  Gly = glycine zwitterion
  GSH = glutathionate(1-)
  Homologues of glutathione synthetase (LOC_OS12G34380.1) = any of OE9A064658, OE9A086980

Participating genes (2): OE9A064658, OE9A086980

Name of the pathway: Glutathione biosynthesis
Plant Reactome R-OES-1119483

Part of: Cofactor biosyntheses